Pathway: Virion - Herpesvirus - Patella vulgata (common limpet)
KEGG pathway pvul03266
Organism: Patella vulgata (common limpet) (Eukaryotes > Animals > other Protostomes > Mollusks)
Derived from the reference map by orthology, which does not show that the pathway is active here.
Only part of this genome's gene assignments is listed here.
Class: Genetic Information Processing > Information processing in viruses

[Genes]
126829465: poliovirus receptor-related protein 1 [K06081]
